Oxidative phosphorylation in Onchocerca volvulus

Class: Energy metabolism. Proteins placed by automatic annotation (unreviewed entries).

Member: cytochrome-c oxidase (EC 7.1.1.9). Genes: coxI (L7WHR9), COI (A0A3S9X9Q6)
  4 Fe(II)-[cytochrome c] + O2 + 8 H(+)(in) = 4 Fe(III)-[cytochrome c] + 2 H2O + 4 H(+)(out) [RHEA:11436]
Other members. Genes: B3VT30, WBGene00248728 (A0A2K6VKE4), WBGene00246195 (A0A8R1U2I7)
